Protein biosynthesis > organelle machinery > mitochondrial ribosome > small ribosomal subunit proteome > component mtRPS19
Marchantia polymorpha, MapMan bin assignment (PLAZA 5.0)

Identifier: 17.7.1.2.17
Parent bin: Protein biosynthesis > organelle machinery > mitochondrial ribosome > small ribosomal subunit proteome

Genes assigned to this bin (2):
- Mapoly0010s0113
- Mapoly0157s0025
